# Lipoic acid metabolism - Solenopsis invicta (red fire ant)
KEGG pathway soc00785
Organism: Solenopsis invicta (red fire ant) (Eukaryotes > Animals > Insects > Hymenoptera)
The steps and any description are KEGG's general ones. This genome's genes are matched to them by orthology.
Class: Metabolism > Metabolism of cofactors and vitamins

Pyruvate oxidation, pyruvate => acetyl-CoA (module M00307, complete in this genome)
Step 1: Pyruvate + Thiamin diphosphate => 2-(alpha-Hydroxyethyl)thiamine diphosphate. Pyruvate + Thiamin diphosphate <=> 2-(alpha-Hydroxyethyl)thiamine diphosphate + CO2 (R00014, EC 1.2.4.1). Catalysed by pyruvate dehydrogenase E1 component subunit alpha: 105204834, 105205527; pyruvate dehydrogenase E1 component subunit beta: 105198508, Pdhb (105203272).
Step 2: 2-(alpha-Hydroxyethyl)thiamine diphosphate + Enzyme N6-(lipoyl)lysine <=> [Dihydrolipoyllysine-residue acetyltransferase] S-acetyldihydrolipoyllysine + Thiamin diphosphate (R03270, EC 1.2.4.1). Catalysed by pyruvate dehydrogenase E1 component subunit alpha: 105204834, 105205527; pyruvate dehydrogenase E1 component subunit beta: 105198508, Pdhb.
Step 3: [Dihydrolipoyllysine-residue acetyltransferase] S-acetyldihydrolipoyllysine => Acetyl-CoA + Enzyme N6-(dihydrolipoyl)lysine. Acetyl-CoA + Enzyme N6-(dihydrolipoyl)lysine <=> CoA + [Dihydrolipoyllysine-residue acetyltransferase] S-acetyldihydrolipoyllysine (R02569, EC 2.3.1.12). Catalysed by pyruvate dehydrogenase E2 component (dihydrolipoyllysine-residue acetyltransferase): muc (105197159), 105199040.
  Alternative to steps 1-3: Pyruvate => Acetyl-CoA. Pyruvate + CoA + NAD+ <=> Acetyl-CoA + CO2 + NADH + H+ (R00209, EC 1.2.1.104). Catalysed by pyruvate dehydrogenase E1 component subunit alpha: 105204834, 105205527; pyruvate dehydrogenase E1 component subunit beta: 105198508, Pdhb; dihydrolipoyl dehydrogenase: 105198927; pyruvate dehydrogenase E2 component (dihydrolipoyllysine-residue acetyltransferase): muc, 105199040.
Step 4: Enzyme N6-(dihydrolipoyl)lysine <=> Enzyme N6-(lipoyl)lysine. Enzyme N6-(dihydrolipoyl)lysine + NAD+ <=> Enzyme N6-(lipoyl)lysine + NADH + H+ (R07618, EC 1.8.1.4). Catalysed by dihydrolipoyl dehydrogenase: 105198927.

Glycine cleavage system (module M00621, complete in this genome)
Step 1: Glycine + Lipoylprotein <=> [Protein]-S8-aminomethyldihydrolipoyllysine + CO2 (R03425, EC 1.4.4.2). Catalysed by glycine cleavage system P protein (glycine dehydrogenase): 105207870.
Step 2: [Protein]-S8-aminomethyldihydrolipoyllysine + Tetrahydrofolate <=> Dihydrolipoylprotein + 5,10-Methylenetetrahydrofolate + Ammonia (R04125, EC 2.1.2.10). Catalysed by glycine cleavage system T protein (aminomethyltransferase): 105194234.
Step 3: Dihydrolipoylprotein <=> Lipoylprotein. Dihydrolipoylprotein + NAD+ <=> Lipoylprotein + NADH + H+ (R03815, EC 1.8.1.4). Catalysed by dihydrolipoyl dehydrogenase: 105198927.
Step 4: From the substrate of step 2: Glycine + Tetrahydrofolate => Ammonia + 5,10-Methylenetetrahydrofolate. Glycine + Tetrahydrofolate + NAD+ <=> 5,10-Methylenetetrahydrofolate + Ammonia + CO2 + NADH + H+ (R01221, EC 1.4.1.27). Catalysed by glycine cleavage system P protein (glycine dehydrogenase): 105207870; dihydrolipoyl dehydrogenase: 105198927; glycine cleavage system T protein (aminomethyltransferase): 105194234; glycine cleavage system H protein: ppl (105201827).

Lipoic acid biosynthesis, animals and bacteria, octanoyl-ACP => dihydrolipoyl-H => dihydrolipoyl-E2 (module M00883, complete in this genome)
Step 1: Octanoyl-[acp] => [Glycine cleavage system H]-N6-octanoyl-L-lysine. Octanoyl-[acp] + Glycine cleavage system H <=> [Glycine cleavage system H]-N6-octanoyl-L-lysine + Acyl-carrier protein (R12428, EC 2.3.1.181). Catalysed by lipoyl(octanoyl) transferase 2: Lipt2 (105194112).
Step 2: [Glycine cleavage system H]-N6-octanoyl-L-lysine => Dihydrolipoylprotein. [Glycine cleavage system H]-N6-octanoyl-L-lysine + [Fe-S] cluster scaffold protein carrying a [4Fe-4S]2+ cluster + 2 S-Adenosyl-L-methionine + 2 Reduced [2Fe-2S] ferredoxin + 8 H+ <=> Dihydrolipoylprotein + [Fe-S] cluster scaffold protein + 2 Hydrogen sulfide + 4 Fe2+ + 2 L-Methionine + 2 5'-Deoxyadenosine + 2 Oxidized [2Fe-2S] ferredoxin (R12424, EC 2.8.1.8). Catalysed by lipoyl synthase: Las (105204985).
Step 3: Dihydrolipoylprotein => Enzyme N6-(dihydrolipoyl)lysine. Dihydrolipoylprotein + Lipoyl-carrier protein E2 <=> Glycine cleavage system H + Enzyme N6-(dihydrolipoyl)lysine (R12432, EC 2.3.1.204). Catalysed by lipoyltransferase 1: Lipt1 (105203737).

Lipoic acid biosynthesis, plants and bacteria, octanoyl-ACP => dihydrolipoyl-E2/H (module M00881, partly present)
Step 1: Octanoyl-[acp] => [Lipoyl-carrier protein E2]-N6-octanoyl-L-lysine. Octanoyl-[acp] + Lipoyl-carrier protein E2 <=> [Lipoyl-carrier protein E2]-N6-octanoyl-L-lysine + Acyl-carrier protein (R12427, EC 2.3.1.181). Catalysed by lipoyltransferase 1: Lipt1.
Step 2: [Lipoyl-carrier protein E2]-N6-octanoyl-L-lysine => Enzyme N6-(dihydrolipoyl)lysine. [Lipoyl-carrier protein E2]-N6-octanoyl-L-lysine + [Fe-S] cluster scaffold protein carrying a [4Fe-4S]2+ cluster + 2 S-Adenosyl-L-methionine + 2 Reduced [2Fe-2S] ferredoxin + 8 H+ <=> Enzyme N6-(dihydrolipoyl)lysine + [Fe-S] cluster scaffold protein + 2 Hydrogen sulfide + 4 Fe2+ + 2 L-Methionine + 2 5'-Deoxyadenosine + 2 Oxidized [2Fe-2S] ferredoxin (R12423, EC 2.8.1.8). Catalysed by lipoyl synthase: Las.
Step 3: From the substrate of step 1: Octanoyl-[acp] => [Glycine cleavage system H]-N6-octanoyl-L-lysine. Reaction R12428 (Lipt2), as in step 1 of module M00883.
Step 4: [Glycine cleavage system H]-N6-octanoyl-L-lysine => Dihydrolipoylprotein. Reaction R12424 (Las), as in step 2 of module M00883.

Further reactions
  Links Enzyme N6-(dihydrolipoyl)lysine + 2-Methylpropanoyl-CoA and [Dihydrolipoyllysine-residue (2-methylpropanoyl)transferase] S-(2-methylpropanoyl)dihydrolipoyllysine. 2-Methylpropanoyl-CoA + Enzyme N6-(dihydrolipoyl)lysine <=> CoA + [Dihydrolipoyllysine-residue (2-methylpropanoyl)transferase] S-(2-methylpropanoyl)dihydrolipoyllysine (R02662, EC 2.3.1.168). Catalysed by 2-oxoisovalerate dehydrogenase E2 component (dihydrolipoyl transacylase): Dbct (105202368).
  Links Enzyme N6-(dihydrolipoyl)lysine + (S)-2-Methylbutanoyl-CoA and [Dihydrolipoyllysine-residue (2-methylpropanoyl)transferase] S-(2-methylbutanoyl)dihydrolipoyllysine. (S)-2-Methylbutanoyl-CoA + Enzyme N6-(dihydrolipoyl)lysine <=> CoA + [Dihydrolipoyllysine-residue (2-methylpropanoyl)transferase] S-(2-methylbutanoyl)dihydrolipoyllysine (R03174, EC 2.3.1.168). Catalysed by 2-oxoisovalerate dehydrogenase E2 component (dihydrolipoyl transacylase): Dbct.
  Links Enzyme N6-(dihydrolipoyl)lysine + 3-Methylbutanoyl-CoA and [Dihydrolipoyllysine-residue (2-methylpropanoyl)transferase] S-(3-methylbutanoyl)dihydrolipoyllysine. 3-Methylbutanoyl-CoA + Enzyme N6-(dihydrolipoyl)lysine <=> CoA + [Dihydrolipoyllysine-residue (2-methylpropanoyl)transferase] S-(3-methylbutanoyl)dihydrolipoyllysine (R04097, EC 2.3.1.168). Catalysed by 2-oxoisovalerate dehydrogenase E2 component (dihydrolipoyl transacylase): Dbct.
  2-Oxoglutarate + Thiamin diphosphate => 3-Carboxy-1-hydroxypropyl-ThPP. 2-Oxoglutarate + Thiamin diphosphate <=> 3-Carboxy-1-hydroxypropyl-ThPP + CO2 (R00621, EC 1.2.4.2). Catalysed by 2-oxoglutarate dehydrogenase E1 component: 105200498, Nc73EF (105202660).
  3-Carboxy-1-hydroxypropyl-ThPP + Enzyme N6-(lipoyl)lysine <=> [Dihydrolipoyllysine-residue succinyltransferase] S-succinyldihydrolipoyllysine + Thiamin diphosphate (R03316, EC 1.2.4.2). Catalysed by 2-oxoglutarate dehydrogenase E1 component: 105200498, Nc73EF.
  Links Thiamin diphosphate + 3-Methyl-2-oxobutanoic acid and 2-Methyl-1-hydroxypropyl-ThPP. 3-Methyl-2-oxobutanoic acid + Thiamin diphosphate <=> 2-Methyl-1-hydroxypropyl-ThPP + CO2 (R07599, EC 1.2.4.4). Catalysed by 2-oxoisovalerate dehydrogenase E1 component subunit alpha: BckdhA (105197789); 2-oxoisovalerate dehydrogenase E1 component subunit beta: BckdhB (105193267).
  Links 2-Methyl-1-hydroxypropyl-ThPP + Enzyme N6-(lipoyl)lysine and Thiamin diphosphate + [Dihydrolipoyllysine-residue (2-methylpropanoyl)transferase] S-(2-methylpropanoyl)dihydrolipoyllysine. 2-Methyl-1-hydroxypropyl-ThPP + Enzyme N6-(lipoyl)lysine <=> [Dihydrolipoyllysine-residue (2-methylpropanoyl)transferase] S-(2-methylpropanoyl)dihydrolipoyllysine + Thiamin diphosphate (R07600, EC 1.2.4.4). Catalysed by 2-oxoisovalerate dehydrogenase E1 component subunit alpha: BckdhA; 2-oxoisovalerate dehydrogenase E1 component subunit beta: BckdhB.
  Links Thiamin diphosphate + 4-Methyl-2-oxopentanoate and 3-Methyl-1-hydroxybutyl-ThPP. 4-Methyl-2-oxopentanoate + Thiamin diphosphate <=> 3-Methyl-1-hydroxybutyl-ThPP + CO2 (R07601, EC 1.2.4.4). Catalysed by 2-oxoisovalerate dehydrogenase E1 component subunit alpha: BckdhA; 2-oxoisovalerate dehydrogenase E1 component subunit beta: BckdhB.
  Links 3-Methyl-1-hydroxybutyl-ThPP + Enzyme N6-(lipoyl)lysine and Thiamin diphosphate + [Dihydrolipoyllysine-residue (2-methylpropanoyl)transferase] S-(3-methylbutanoyl)dihydrolipoyllysine. 3-Methyl-1-hydroxybutyl-ThPP + Enzyme N6-(lipoyl)lysine <=> [Dihydrolipoyllysine-residue (2-methylpropanoyl)transferase] S-(3-methylbutanoyl)dihydrolipoyllysine + Thiamin diphosphate (R07602, EC 1.2.4.4). Catalysed by 2-oxoisovalerate dehydrogenase E1 component subunit alpha: BckdhA; 2-oxoisovalerate dehydrogenase E1 component subunit beta: BckdhB.
  Links Thiamin diphosphate + (S)-3-Methyl-2-oxopentanoic acid and 2-Methyl-1-hydroxybutyl-ThPP. (S)-3-Methyl-2-oxopentanoic acid + Thiamin diphosphate <=> 2-Methyl-1-hydroxybutyl-ThPP + CO2 (R07603, EC 1.2.4.4). Catalysed by 2-oxoisovalerate dehydrogenase E1 component subunit alpha: BckdhA; 2-oxoisovalerate dehydrogenase E1 component subunit beta: BckdhB.
  Links 2-Methyl-1-hydroxybutyl-ThPP + Enzyme N6-(lipoyl)lysine and Thiamin diphosphate + [Dihydrolipoyllysine-residue (2-methylpropanoyl)transferase] S-(2-methylbutanoyl)dihydrolipoyllysine. 2-Methyl-1-hydroxybutyl-ThPP + Enzyme N6-(lipoyl)lysine <=> [Dihydrolipoyllysine-residue (2-methylpropanoyl)transferase] S-(2-methylbutanoyl)dihydrolipoyllysine + Thiamin diphosphate (R07604, EC 1.2.4.4). Catalysed by 2-oxoisovalerate dehydrogenase E1 component subunit alpha: BckdhA; 2-oxoisovalerate dehydrogenase E1 component subunit beta: BckdhB.
  Thiamin diphosphate + 2-Oxoadipate => 4-Carboxy-1-hydroxybutyryl-ThPP. 2-Oxoadipate + Thiamin diphosphate <=> 4-Carboxy-1-hydroxybutyryl-ThPP + CO2 (R13166, EC 1.2.4.-). Catalysed by 2-oxoadipate dehydrogenase E1 component: 105199284.
  4-Carboxy-1-hydroxybutyryl-ThPP + Enzyme N6-(lipoyl)lysine <=> [Dihydrolipoyllysine-residue succinyltransferase] S-glutaryldihydrolipoyllysine + Thiamin diphosphate (R13167, EC 1.2.4.-). Catalysed by 2-oxoadipate dehydrogenase E1 component: 105199284.
  [Dihydrolipoyllysine-residue succinyltransferase] S-glutaryldihydrolipoyllysine => Enzyme N6-(dihydrolipoyl)lysine + Glutaryl-CoA. Glutaryl-CoA + Enzyme N6-(dihydrolipoyl)lysine <=> CoA + [Dihydrolipoyllysine-residue succinyltransferase] S-glutaryldihydrolipoyllysine (R02571, EC 2.3.1.61). Catalysed by 2-oxoglutarate dehydrogenase E2 component (dihydrolipoamide succinyltransferase): 105196301.
  [Dihydrolipoyllysine-residue succinyltransferase] S-succinyldihydrolipoyllysine => Succinyl-CoA + Enzyme N6-(dihydrolipoyl)lysine. Succinyl-CoA + Enzyme N6-(dihydrolipoyl)lysine <=> CoA + [Dihydrolipoyllysine-residue succinyltransferase] S-succinyldihydrolipoyllysine (R02570, EC 2.3.1.61). Catalysed by 2-oxoglutarate dehydrogenase E2 component (dihydrolipoamide succinyltransferase): 105196301.
  Lipoyl-AMP => Enzyme N6-(lipoyl)lysine. Lipoyl-AMP + Lipoyl-carrier protein E2 <=> Enzyme N6-(lipoyl)lysine + AMP (R12450). Catalysed by lipoyltransferase 1: Lipt1.

Modules complete in this genome
  Glycine cleavage system (M00621)
  Pyruvate oxidation, pyruvate => acetyl-CoA (M00307)
  Lipoic acid biosynthesis, eukaryotes, octanoyl-ACP => dihydrolipoyl-H (M00882)
  Lipoic acid biosynthesis, animals and bacteria, octanoyl-ACP => dihydrolipoyl-H => dihydrolipoyl-E2 (M00883)
